Organism: Vaccinium macrocarpon
Source: MapMan bin assignment (PLAZA 5.0)

Subgroup 1 (5):
vmacro02968, vmacro04031, vmacro13572, vmacro19122, vmacro21109

MapMan bin: Lipid metabolism > lipid degradation > phospholipase activities > phospholipase C activities
Identifier: 5.7.2.3
Parent bin: Lipid metabolism > lipid degradation > phospholipase activities
Child terms with annotated genes: Lipid metabolism > lipid degradation > phospholipase activities > phospholipase C activities > phospholipase C (nPLC) (5)
